Phenylalanine, tyrosine and tryptophan biosynthesis - Helicobacter cholecystus
KEGG pathway hcl00400
Organism: Helicobacter cholecystus (Prokaryotes > Bacteria > Campylobacterota > Helicobacter)
Genes are placed on KEGG's reference pathway by orthology. The organism may not use every step.
Class: Metabolism > Amino acid metabolism

Shikimate pathway, phosphoenolpyruvate + erythrose-4P => chorismate (module M00022, complete in this genome):
1. Phosphoenolpyruvate + D-Erythrose 4-phosphate => 2-Dehydro-3-deoxy-D-arabino-heptonate 7-phosphate. Phosphoenolpyruvate + D-Erythrose 4-phosphate + H2O <=> 2-Dehydro-3-deoxy-D-arabino-heptonate 7-phosphate + Orthophosphate (R01826, EC 2.5.1.54). Catalysed by 3-deoxy-7-phosphoheptulonate synthase: aroF (NCTC13205_00081).
2. 2-Dehydro-3-deoxy-D-arabino-heptonate 7-phosphate => 3-Dehydroquinate. 2-Dehydro-3-deoxy-D-arabino-heptonate 7-phosphate <=> 3-Dehydroquinate + Orthophosphate (R03083, EC 4.2.3.4). Catalysed by 3-dehydroquinate synthase: aroB (NCTC13205_00057).
3. 3-Dehydroquinate <=> 3-Dehydroshikimate. 3-Dehydroquinate <=> 3-Dehydroshikimate + H2O (R03084, EC 4.2.1.10). Catalysed by 3-dehydroquinate dehydratase II: aroQ (NCTC13205_01186).
4. 3-Dehydroshikimate <=> Shikimate. Shikimate + NADP+ <=> 3-Dehydroshikimate + NADPH + H+ (R02413, EC 1.1.1.25). Catalysed by shikimate dehydrogenase: aroE (NCTC13205_01058).
5. Shikimate => Shikimate 3-phosphate. ATP + Shikimate <=> ADP + Shikimate 3-phosphate (R02412, EC 2.7.1.71). Catalysed by shikimate kinase: aroK (NCTC13205_00100).
6. Shikimate 3-phosphate <=> 5-O-(1-Carboxyvinyl)-3-phosphoshikimate. Phosphoenolpyruvate + Shikimate 3-phosphate <=> Orthophosphate + 5-O-(1-Carboxyvinyl)-3-phosphoshikimate (R03460, EC 2.5.1.19). Catalysed by 3-phosphoshikimate 1-carboxyvinyltransferase: aroA (NCTC13205_01277).
7. 5-O-(1-Carboxyvinyl)-3-phosphoshikimate => Chorismate. 5-O-(1-Carboxyvinyl)-3-phosphoshikimate <=> Chorismate + Orthophosphate (R01714, EC 4.2.3.5). Catalysed by chorismate synthase: aroC (NCTC13205_01090).

Further reactions:
Chorismate <=> Prephenate (R01715, EC 5.4.99.5). Catalysed by chorismate mutase: tyrA (NCTC13205_00013).
Phenylpyruvate <=> L-Phenylalanine. L-Phenylalanine + 2-Oxoglutarate <=> Phenylpyruvate + L-Glutamate (R00694, EC 2.6.1.1). Catalysed by aspartate aminotransferase: NCTC13205_00476.
3-(4-Hydroxyphenyl)pyruvate <=> L-Tyrosine. L-Tyrosine + 2-Oxoglutarate <=> 3-(4-Hydroxyphenyl)pyruvate + L-Glutamate (R00734, EC 2.6.1.1). Catalysed by aspartate aminotransferase: NCTC13205_00476.

Modules complete in this genome:
Shikimate pathway, phosphoenolpyruvate + erythrose-4P => chorismate (M00022)
